Exchange/demand reaction in Fusobacterium nucleatum subsp vincentii 4 1 13
Subsystem of AGORA2 Fusobacterium nucleatum subsp vincentii 4 1 13, a genome-scale metabolic model of Fusobacterium nucleatum subsp vincentii 4 1 13, version 2.01. It holds 142 reactions and 105 genes.

1. Demand for ATP, Cytosolic
   ATP + Water -> ADP + proton + hydrogenphosphate  (cytosol)

2. DNA replication
   -> DNA replication  (cytosol)
   Genes: (469606.3.peg.1069 and 469606.3.peg.1117 and 469606.3.peg.124 and 469606.3.peg.133 and 469606.3.peg.1471 and 469606.3.peg.1523 and 469606.3.peg.1551 and 469606.3.peg.1820 and 469606.3.peg.2005 and 469606.3.peg.2009 and 469606.3.peg.2010 and 469606.3.peg.2163 and 469606.3.peg.257 and 469606.3.peg.365 and 469606.3.peg.379 and 469606.3.peg.577 and 469606.3.peg.881 and 469606.3.peg.998) or (469606.3.peg.1069 and 469606.3.peg.1117 and 469606.3.peg.124 and 469606.3.peg.133 and 469606.3.peg.1471 and 469606.3.peg.1523 and 469606.3.peg.1551 and 469606.3.peg.1820 and 469606.3.peg.2005 and 469606.3.peg.2009 and 469606.3.peg.2010 and 469606.3.peg.2163 and 469606.3.peg.365 and 469606.3.peg.379 and 469606.3.peg.881) or (469606.3.peg.1069 and 469606.3.peg.1117 and 469606.3.peg.124 and 469606.3.peg.1471 and 469606.3.peg.1523 and 469606.3.peg.1551 and 469606.3.peg.1820 and 469606.3.peg.2005 and 469606.3.peg.2009 and 469606.3.peg.2010 and 469606.3.peg.257 and 469606.3.peg.365 and 469606.3.peg.379 and 469606.3.peg.577 and 469606.3.peg.881) or (469606.3.peg.1069 and 469606.3.peg.1117 and 469606.3.peg.133 and 469606.3.peg.1471 and 469606.3.peg.1523 and 469606.3.peg.1551 and 469606.3.peg.1820 and 469606.3.peg.2005 and 469606.3.peg.2009 and 469606.3.peg.2010 and 469606.3.peg.2163 and 469606.3.peg.365 and 469606.3.peg.379 and 469606.3.peg.881 and 469606.3.peg.998) or (469606.3.peg.1069 and 469606.3.peg.1117 and 469606.3.peg.1471 and 469606.3.peg.1523 and 469606.3.peg.1551 and 469606.3.peg.1820 and 469606.3.peg.2005 and 469606.3.peg.2009 and 469606.3.peg.2010 and 469606.3.peg.2163 and 469606.3.peg.257 and 469606.3.peg.365 and 469606.3.peg.379 and 469606.3.peg.881 and 469606.3.peg.998)

3. Protein biosynthesis
   -> Protein biosynthesis  (cytosol)
   Genes: 469606.3.peg.1013 and 469606.3.peg.1061 and 469606.3.peg.110 and 469606.3.peg.1113 and 469606.3.peg.1114 and 469606.3.peg.1115 and 469606.3.peg.1219 and 469606.3.peg.1505 and 469606.3.peg.1507 and 469606.3.peg.1568 and 469606.3.peg.1609 and 469606.3.peg.1617 and 469606.3.peg.1618 and 469606.3.peg.1629 and 469606.3.peg.1818 and 469606.3.peg.1881 and 469606.3.peg.1920 and 469606.3.peg.1921 and 469606.3.peg.1922 and 469606.3.peg.1926 and 469606.3.peg.1956 and 469606.3.peg.1971 and 469606.3.peg.2004 and 469606.3.peg.2012 and 469606.3.peg.2013 and 469606.3.peg.2052 and 469606.3.peg.2054 and 469606.3.peg.2055 and 469606.3.peg.2081 and 469606.3.peg.2109 and 469606.3.peg.2110 and 469606.3.peg.2136 and 469606.3.peg.329 and 469606.3.peg.344 and 469606.3.peg.346 and 469606.3.peg.347 and 469606.3.peg.348 and 469606.3.peg.349 and 469606.3.peg.460 and 469606.3.peg.461 and 469606.3.peg.464 and 469606.3.peg.465 and 469606.3.peg.562 and 469606.3.peg.563 and 469606.3.peg.604 and 469606.3.peg.669 and 469606.3.peg.692 and 469606.3.peg.727 and 469606.3.peg.728 and 469606.3.peg.729 and 469606.3.peg.730 and 469606.3.peg.731 and 469606.3.peg.732 and 469606.3.peg.733 and 469606.3.peg.734 and 469606.3.peg.735 and 469606.3.peg.736 and 469606.3.peg.737 and 469606.3.peg.738 and 469606.3.peg.739 and 469606.3.peg.740 and 469606.3.peg.741 and 469606.3.peg.742 and 469606.3.peg.743 and 469606.3.peg.744 and 469606.3.peg.745 and 469606.3.peg.746 and 469606.3.peg.748 and 469606.3.peg.75 and 469606.3.peg.762 and 469606.3.peg.763 and 469606.3.peg.764 and 469606.3.peg.90 and 469606.3.peg.922 and 469606.3.peg.924 and 469606.3.peg.960

4. RNA transcription
   -> RNA transcription  (cytosol)
   Genes: 469606.3.peg.1231 and 469606.3.peg.1243 and 469606.3.peg.1701 and 469606.3.peg.1788 and 469606.3.peg.1918 and 469606.3.peg.1919 and 469606.3.peg.2003 and 469606.3.peg.345 and 469606.3.peg.378 and 469606.3.peg.575 and 469606.3.peg.983

Boundary reactions, cytosol, leaves the system: 4-Hydroxy-benzyl alcohol; S-Adenosyl-4-methylthio-2-oxobutanoate; Sodium; Biotin; cardiolipin (tetratetradecanoyl, n-C14:0); cardiolipin (tetrahexadecanoyl, n-C16:0); cardiolipin (tetraoctadecanoyl, n-C18:0); cardiolipin (14-methyl-pentadecanoyl, iso-C16); 5-Deoxyadenosine; KDO(2)-lipid IV(A) with laurate; [ThiS protein].

Boundary reactions, extracellular space, both ways: 1,5-Diaminopentane; 4-Aminobutanoate; 7-Aminoclonazepam; Acetate; Acetoacetate; Acetaldehyde; N-acetyl-D-glucosamine; Adenosylcobalamin; L-alanine; L-alanyl-L-aspartate; L-alanyl-L-glutamine; L-alanyl-L-glutamate; L-alanylglycine; L-alanyl-L-histidine; L-alanyl-L-leucine; L-alanyl-L-threonine; 7-Amino Nitrozepam; L-arginine; L-asparagine; L-aspartate; Biotin; butanol; Butyrate; calcium(2+); Cob(I)alamin; Cob(II)alamin; Cadmium; L-cysteinylglycine; Chloramphenicol; cholesterol; Citrate; Chloride; Carbon dioxide; Co2+; chromate; Cu2+; L-cysteine; Cytidine; Clonazepam; 1,4-Dihydroxy-2-naphthoate; 2-deoxy-D-ribose; Ethanolamine; Fe2+; Fe3+; Folate; Formate; D-Fructose; Fumarate; D-Galactose; D-glucose; L-glutamine; L-glutamate; Glutarate; Glycine; Glycyl-L-asparagine; Glycyl-L-aspartate; Glycerol; Gly-Cys; Glycyl-L-glutamine; Glycyl-L-glutamate; Glycylleucine; Glycyl-L-methionine; Glycylphenylalanine; Glycylproline; Glycyl-L-tyrosine; proton; Water; Hydrogen sulfide; Hg2+; L-histidine; Hypoxanthine; L-isoleucine; Indole; potassium; D-lactate; L-lactate; L-leucine; L-lysine; methanol; D-Methionine; L-methionine; L-methionyl-L-alanine; L-Methionine Sulfoxide; magnesium; Mn2+; Menaquinone 8; Sodium; Nicotinate; Nicotinamide; Nitrosochloramphenicol; Ammonium; Nitrazepam, Benzalin, Neozepam; O2; Ornithine; Lead; p-Cresol; L-phenylalanine; Protoheme; hydrogenphosphate; Pimelate; (R)-Pantothenate; Propionate; L-proline; Putrescine; Pyridoxal; Pyridoxal 5-phosphate; Pyruvate; D-ribose; Riboflavin; L-serine; Siroheme; sulfate; Spermidine; Succinate; Thiamin; L-threonine; Thymidine; L-tryptophan; tetradecanoate (n-C14:0); L-tyrosine; uracil; L-valine; Zinc.

Boundary reactions, cytosol, both ways: Produced biomass; 5,6-Dimethylbenzimidazole; Sulfur; Thiocarboxy-[ThiS protein].

Genes: 469606.3.peg.1069, 469606.3.peg.1117, 469606.3.peg.124, 469606.3.peg.133, 469606.3.peg.1471, 469606.3.peg.1523, 469606.3.peg.1551, 469606.3.peg.1820, 469606.3.peg.2005, 469606.3.peg.2009, 469606.3.peg.2010, 469606.3.peg.2163, 469606.3.peg.257, 469606.3.peg.365, 469606.3.peg.379, 469606.3.peg.577, 469606.3.peg.881, 469606.3.peg.998, 469606.3.peg.1013, 469606.3.peg.1061, 469606.3.peg.110, 469606.3.peg.1113, 469606.3.peg.1114, 469606.3.peg.1115, 469606.3.peg.1219, 469606.3.peg.1505, 469606.3.peg.1507, 469606.3.peg.1568, 469606.3.peg.1609, 469606.3.peg.1617, 469606.3.peg.1618, 469606.3.peg.1629, 469606.3.peg.1818, 469606.3.peg.1881, 469606.3.peg.1920, 469606.3.peg.1921, 469606.3.peg.1922, 469606.3.peg.1926, 469606.3.peg.1956, 469606.3.peg.1971, 469606.3.peg.2004, 469606.3.peg.2012, 469606.3.peg.2013, 469606.3.peg.2052, 469606.3.peg.2054, 469606.3.peg.2055, 469606.3.peg.2081, 469606.3.peg.2109, 469606.3.peg.2110, 469606.3.peg.2136, 469606.3.peg.329, 469606.3.peg.344, 469606.3.peg.346, 469606.3.peg.347, 469606.3.peg.348, 469606.3.peg.349, 469606.3.peg.460, 469606.3.peg.461, 469606.3.peg.464, 469606.3.peg.465, 469606.3.peg.562, 469606.3.peg.563, 469606.3.peg.604, 469606.3.peg.669, 469606.3.peg.692, 469606.3.peg.727, 469606.3.peg.728, 469606.3.peg.729, 469606.3.peg.730, 469606.3.peg.731, 469606.3.peg.732, 469606.3.peg.733, 469606.3.peg.734, 469606.3.peg.735, 469606.3.peg.736, 469606.3.peg.737, 469606.3.peg.738, 469606.3.peg.739, 469606.3.peg.740, 469606.3.peg.741, 469606.3.peg.742, 469606.3.peg.743, 469606.3.peg.744, 469606.3.peg.745, 469606.3.peg.746, 469606.3.peg.748, 469606.3.peg.75, 469606.3.peg.762, 469606.3.peg.763, 469606.3.peg.764, 469606.3.peg.90, 469606.3.peg.922, 469606.3.peg.924, 469606.3.peg.960, 469606.3.peg.1231, 469606.3.peg.1243, 469606.3.peg.1701, 469606.3.peg.1788, 469606.3.peg.1918, 469606.3.peg.1919, 469606.3.peg.2003, 469606.3.peg.345, 469606.3.peg.378, 469606.3.peg.575, 469606.3.peg.983